Tetrahydrofolate biosynthesis in Kiloniella litopenaei

Class: Cofactor biosynthesis. Proteins placed by automatic annotation (unreviewed entries).

Sub-pathway: 7,8-dihydrofolate from 2-amino-4-hydroxy-6-hydroxymethyl-7,8-dihydropteridine diphosphate and 4-aminobenzoate
Step 1 of 2: dihydropteroate synthase (EC 2.5.1.15). Genes: WH95_20000 (A0A0M2QZR8)
  (7,8-dihydropterin-6-yl)methyl diphosphate + 4-aminobenzoate = 7,8-dihydropteroate + diphosphate [RHEA:19949]
Step 2 of 2: tetrahydrofolate synthase (EC 6.3.2.17). Genes: WH95_09500 (A0A0M2R5X2)
  (6S)-5,6,7,8-tetrahydrofolyl-(gamma-L-Glu)(n) + L-glutamate + ATP = (6S)-5,6,7,8-tetrahydrofolyl-(gamma-L-Glu)(n+1) + ADP + phosphate + H(+) [RHEA:10580]

Sub-pathway: 5,6,7,8-tetrahydrofolate from 7,8-dihydrofolate
Step 1 of 1: dihydrofolate reductase (EC 1.5.1.3). Genes: WH95_20080 (A0A0M2R0F4), WH95_14105 (A0A0M2R9S8)
  (6S)-5,6,7,8-tetrahydrofolate + NADP(+) = 7,8-dihydrofolate + NADPH + H(+) [RHEA:15009]

Not placed at a step:
Other members. Genes: WH95_11715 (A0A0M2R4K8)
